Pathway: Benzoate degradation - Chryseobacterium suipulveris
KEGG pathway csup00362
Organism: Chryseobacterium suipulveris (Prokaryotes > Bacteria > Bacteroidota > Chryseobacterium)
Derived from the reference map by orthology, which does not show that the pathway is active here.
Only part of this genome's gene assignments is listed here.
Class: Metabolism > Xenobiotics biodegradation and metabolism

[Reactions]
  2-Hydroxymuconate <=> gamma-Oxalocrotonate (R03966, EC 5.3.2.6). Catalysed by 4-oxalocrotonate tautomerase: MTP09_08465.
  3-Oxoadipyl-CoA => Succinyl-CoA + Acetyl-CoA. Succinyl-CoA + Acetyl-CoA <=> CoA + 3-Oxoadipyl-CoA (R00829, EC 2.3.1.16, 2.3.1.174). Catalysed by acetyl-CoA acyltransferase: MTP09_06460; 3-oxoadipyl-CoA thiolase: MTP09_05015.
  3-Hydroxypimeloyl-CoA => 3-Oxopimeloyl-CoA. 3-Hydroxypimeloyl-CoA + NAD+ <=> 3-Oxopimeloyl-CoA + NADH + H+ (R05305, EC 1.1.1.35). Catalysed by 3-hydroxyacyl-CoA dehydrogenase: MTP09_06470.
  3-Oxopimeloyl-CoA => Glutaryl-CoA. 3-Oxopimeloyl-CoA + CoA <=> Glutaryl-CoA + Acetyl-CoA (R05586, EC 2.3.1.16). Catalysed by acetyl-CoA acyltransferase: MTP09_06460.
  Glutaryl-CoA => Crotonoyl-CoA. Glutaryl-CoA + Electron-transferring flavoprotein <=> Crotonoyl-CoA + Reduced electron-transferring flavoprotein + CO2 (R02488, EC 1.3.8.6). Catalysed by glutaryl-CoA dehydrogenase: MTP09_07560.
  (S)-3-Hydroxybutanoyl-CoA => Acetoacetyl-CoA. (S)-3-Hydroxybutanoyl-CoA + NADP+ <=> Acetoacetyl-CoA + NADPH + H+ (R01976, EC 1.1.1.157). Catalysed by 3-hydroxybutyryl-CoA dehydrogenase: MTP09_03080, MTP09_08855.
  Acetoacetyl-CoA => Acetyl-CoA. 2 Acetyl-CoA <=> CoA + Acetoacetyl-CoA (R00238, EC 2.3.1.16, 2.3.1.9). Catalysed by acetyl-CoA C-acetyltransferase: MTP09_06580; acetyl-CoA acyltransferase: MTP09_06460.
